Organism: Streptomyces marincola. Proteins placed by automatic annotation (unreviewed entries).

Sub-pathway: N-formimidoyl-L-glutamate from L-histidine
Step 1 of 3: histidine ammonia-lyase (EC 4.3.1.3). Genes: CAG99_08555 (A0A1W7CW00)
  L-histidine = trans-urocanate + NH4(+) [RHEA:21232]
Step 2 of 3: urocanate hydratase (EC 4.2.1.49). Genes: hutU (CAG99_17105, A0A1W7CZZ0)
  4-imidazolone-5-propanoate = trans-urocanate + H2O [RHEA:13101]
Step 3 of 3: imidazolonepropionase (EC 3.5.2.7). Genes: hutI (CAG99_17120, A0A1W7D5Q6)
  4-imidazolone-5-propanoate + H2O = N-formimidoyl-L-glutamate [RHEA:23660]

Pathway: L-histidine degradation into L-glutamate (amino-acid degradation) in Streptomyces marincola.
